# Carbapenem biosynthesis - Prescottella defluvii
KEGG pathway pdef00332
Organism: Prescottella defluvii (Prokaryotes > Bacteria > Actinomycetota > Prescottella)
Genes are placed on KEGG's reference pathway by orthology. The organism may not use every step.
Only part of this genome's gene assignments is listed here.
Class: Metabolism > Biosynthesis of other secondary metabolites

[Reactions]
L-Glutamate => L-Glutamyl 5-phosphate. ATP + L-Glutamate <=> ADP + L-Glutamyl 5-phosphate (R00239, EC 2.7.2.11). Catalysed by glutamate 5-kinase: proB (P9209_14215).
